Valine, leucine and isoleucine degradation - Variovorax xiamenensis
KEGG pathway vaw00280
Organism: Variovorax xiamenensis (Prokaryotes > Bacteria > Betaproteobacteria > Variovorax)
The steps and any description are KEGG's general ones. This genome's genes are matched to them by orthology.
Only part of this genome's gene assignments is listed here.
Class: Metabolism > Amino acid metabolism

Reactions:
Enzyme N6-(dihydrolipoyl)lysine => Enzyme N6-(lipoyl)lysine. Enzyme N6-(dihydrolipoyl)lysine + NAD+ <=> Enzyme N6-(lipoyl)lysine + NADH + H+ (R07618, EC 1.8.1.4). Catalysed by dihydrolipoyl dehydrogenase: lpdA (SFB74_13780), lpdA (SFB74_13830).
3-Methylbutanoyl-CoA => 3-Methylcrotonyl-CoA. 3-Methylbutanoyl-CoA + FAD <=> 3-Methylcrotonyl-CoA + FADH2 (R04095, EC 1.3.8.7). Catalysed by acyl-CoA dehydrogenase: SFB74_08035, SFB74_31520.
(S)-3-Hydroxy-3-methylglutaryl-CoA => Acetoacetate. (S)-3-Hydroxy-3-methylglutaryl-CoA <=> Acetyl-CoA + Acetoacetate (R01360, EC 4.1.3.4). Catalysed by hydroxymethylglutaryl-CoA lyase: SFB74_19880.
Propanoyl-CoA => (S)-Methylmalonyl-CoA. ATP + Propanoyl-CoA + HCO3- <=> ADP + Orthophosphate + (S)-Methylmalonyl-CoA (R01859, EC 6.4.1.3). Catalysed by propionyl-CoA carboxylase alpha subunit: accC (SFB74_13595).
(R)-Methylmalonyl-CoA <=> Succinyl-CoA (R00833, EC 5.4.99.2). Catalysed by methylmalonyl-CoA mutase: scpA (SFB74_13575).
(S)-2-Methylbutanoyl-CoA => 2-Methylbut-2-enoyl-CoA. (S)-2-Methylbutanoyl-CoA + Acceptor <=> 2-Methylbut-2-enoyl-CoA + Reduced acceptor (R03172, EC 1.3.8.7). Catalysed by acyl-CoA dehydrogenase: SFB74_08035, SFB74_31520.
2-Methylacetoacetyl-CoA => Propanoyl-CoA + Acetyl-CoA. Propanoyl-CoA + Acetyl-CoA <=> CoA + 2-Methylacetoacetyl-CoA (R00927, EC 2.3.1.16). Catalysed by acetyl-CoA acyltransferase: SFB74_04855, SFB74_21165, SFB74_28850.
Acetyl-CoA <=> Acetoacetyl-CoA. 2 Acetyl-CoA <=> CoA + Acetoacetyl-CoA (R00238, EC 2.3.1.16, 2.3.1.9). Catalysed by acetyl-CoA C-acetyltransferase: SFB74_21270; acetyl-CoA acyltransferase: SFB74_04855, SFB74_21165, SFB74_28850.
2-Methylpropanoyl-CoA => 2-Methylprop-2-enoyl-CoA. 2-Methylpropanoyl-CoA + Acceptor <=> 2-Methylprop-2-enoyl-CoA + Reduced acceptor (R02661, EC 1.3.8.7). Catalysed by acyl-CoA dehydrogenase: SFB74_08035, SFB74_31520.
(S)-3-Hydroxyisobutyrate <=> (S)-Methylmalonate semialdehyde. (S)-3-Hydroxyisobutyrate + NAD+ <=> (S)-Methylmalonate semialdehyde + NADH + H+ (R05066, EC 1.1.1.31). Catalysed by 3-hydroxyisobutyrate dehydrogenase: mmsB (SFB74_19805).
(S)-Methylmalonate semialdehyde => Methylmalonate. (S)-Methylmalonate semialdehyde + NAD+ + H2O <=> Methylmalonate + NADH + H+ (R03869, EC 1.2.1.3). Catalysed by aldehyde dehydrogenase (NAD+): SFB74_14655.
Acetoacetate => Acetoacetyl-CoA. ATP + Acetoacetate + CoA <=> AMP + Diphosphate + Acetoacetyl-CoA (R01357, EC 6.2.1.16). Catalysed by acetoacetyl-CoA synthetase: SFB74_00750.
L-3-Aminoisobutanoate <=> (S)-Methylmalonate semialdehyde. L-Alanine + (S)-Methylmalonate semialdehyde <=> Pyruvate + L-3-Aminoisobutanoate (R04187, EC 2.6.1.18). Catalysed by beta-alanine--pyruvate transaminase: SFB74_09675.
